Pathway: Fatty acid degradation - Simonsiella muelleri
KEGG pathway smur00071
Organism: Simonsiella muelleri (Prokaryotes > Bacteria > Betaproteobacteria > Simonsiella)
The steps and any description are KEGG's general ones. This genome's genes are matched to them by orthology.
Class: Metabolism > Lipid metabolism

[Reactions]
Hexadecanoic acid <=> Palmitoyl-CoA. ATP + Hexadecanoic acid + CoA <=> AMP + Palmitoyl-CoA + Diphosphate (R01280, EC 6.2.1.3). Catalysed by long-chain-fatty-acid---CoA ligase: BWP33_06780.
Primary alcohol <=> Aldehyde. Primary alcohol + NAD+ <=> Aldehyde + NADH + H+ (R00623, EC 1.1.1.1). Catalysed by S-(hydroxymethyl)glutathione dehydrogenase / alcohol dehydrogenase: BWP33_09915.
Aldehyde <=> Fatty acid. Aldehyde + NAD+ + H2O <=> Fatty acid + NADH + H+ (R00631, EC 1.2.1.3). Catalysed by aldehyde dehydrogenase (NAD+): BWP33_08135.

[Modules complete in this genome]
beta-Oxidation, acyl-CoA synthesis (M00086)
